Methionine biosynthesis in Methylacidiphilum kamchatkense Kam1

Genome GCF_007475525.1 (Verrucomicrobiota); 4 of 10 orthologous groups present.

- ThrA, Homoserine dehydrogenase (COG0460; EC 1.1.1.3): kam1_RS07275 (WP_039720550.1, 438 aa)
- MetE, Methionine synthase II (cobalamin-independent) (COG0620; EC 2.1.1.14): kam1_RS08750 (WP_143958392.1, 788 aa)
- MetH1, Methionine synthase I (cobalamin-dependent), methyltransferase domain (COG0646; EC 2.1.1.13): kam1_RS03395 (WP_039721119.1, 611 aa)
- MetK, S-adenosylmethionine synthetase (COG0192; EC 2.5.1.6): kam1_RS03660 (WP_039721850.1, 396 aa)
Not found in this genome: MetA (COG1897), MetC (COG0626), MET2 (COG2021), MET17 (COG2873), MetH2 (COG1410), MetK2 (COG1812)
